# Exopolysaccharide biosynthesis - Marinobacter alkaliphilus
KEGG pathway mall00543
Organism: Marinobacter alkaliphilus (Prokaryotes > Bacteria > other Gammaproteobacteria > Marinobacter)
Genes are placed on KEGG's reference pathway by orthology. The organism may not use every step.
Class: Metabolism > Glycan biosynthesis and metabolism

Extracellular polysaccharides or exopolysaccharides (EPS) are diverse macromolecules synthesized by microorganisms and secreted into the surrounding environment. Major parts of biofilms for bacterial communities are formed by exopolysaccharides, such as colonic acid, alginate, Psl polysaccharide, poly-N-acetyl-glucosamine and vibrio polysaccharide. Other examples of EPSs include amylovoran and stewartan in plant-pathogenic bacteria, as well as industrially used xanthan.

Genes:
cysE (PBN92_11015): serine O-acetyltransferase [K00640; EC 2.3.1.30]
